Pathway: Calcium signaling pathway - Gambusia affinis (western mosquitofish)
KEGG pathway gaf04020
Organism: Gambusia affinis (western mosquitofish) (Eukaryotes > Animals > Fishes > other Teleostei)
The steps and any description are KEGG's general ones. This genome's genes are matched to them by orthology.
Class: Environmental Information Processing > Signal transduction

Ca2+ that enters the cell from the outside is a principal source of signal Ca2+. Entry of Ca2+ is driven by the presence of a large electrochemical gradient across the plasma membrane. Cells use this external source of signal Ca2+ by activating various entry channels with widely different properties. The voltage-operated channels (VOCs) are found in excitable cells and generate the rapid Ca2+ fluxes that control fast cellular processes. There are many other Ca2+-entry channels, such as the receptor-operated channels (ROCs), for example the NMDA (N-methyl-D-aspartate) receptors (NMDARs) that respond to glutamate. There also are second-messenger-operated channels (SMOCs) and store-operated channels (SOCs). The other principal source of Ca2+ for signalling is the internal stores that are located primarily in the endoplasmic/sarcoplasmic reticulum (ER/SR), in which inositol-1,4,5-trisphosphate receptors (IP3Rs) or ryanodine receptors (RYRs) regulate the release of Ca2+. The principal activator of these channels is Ca2+ itself and this process of Ca2+-induced Ca2+ release is central to the mechanism of Ca2+ signalling. Various second messengers or modulators also control the release of Ca2+. IP3, which is generated by pathways using different isoforms of phospholipase C (PLCbeta, delta, epsilon, gamma and zeta), regulates the IP3Rs. Cyclic ADP-ribose (cADPR) releases Ca2+ via RYRs. Nicotinic acid adenine dinucleotide phosphate (NAADP) may activate a distinct Ca2+ release mechanism on separate acidic Ca2+ stores. Ca2+ release via the NAADP-sensitive mechanism may also feedback onto either RYRs or IP3Rs. cADPR and NAADP are generated by CD38. This enzyme might be sensitive to the cellular metabolism, as ATP and NADH inhibit it. The influx of Ca2+ from the environment or release from internal stores causes a very rapid and dramatic increase in cytoplasmic calcium concentration, which has been widely exploited for signal transduction. Some proteins, such as troponin C (TnC) involved in muscle contraction, directly bind to and sense Ca2+. However, in other cases Ca2+ is sensed through intermediate calcium sensors such as calmodulin (CALM).

Interactions and regulation (reference wiring, genes placed by orthology):
* slc8a4b group (slc8a4b, slc8a2b, slc8a1b, slc8a4a, slc8a2a, slc8a3, 122828924 [SLC8A]) is linked to Sodium cation and Calcium cation (relation type not given).
* Calcium cation is linked to plcd3a group (plcd3a, plcd3b, plcd1a, plcd4a, plcd4b, 122841488 [PLCD]) and mcu (relation type not given).
* plcd3a group is linked to itpr1b group (itpr1b, itpr2, itpr3, 122833870 [ITPR1]) via D-myo-Inositol 1,4,5-trisphosphate.
* plcd3a group is linked to prkcab group (prkcab, prkcaa, prkcbb, prkcg, 122829859 [PRKCB]) via Diacylglycerol.
* itpr1b group is linked to Calcium cation (relation type not given).
* prkcab group is linked to Calcium cation (relation type not given).
* chrm3a group (chrm3a, chrm5b, chrm5a, adrb1, adrb2a, adrb3a, drd1b, hrh2a, hrh2b, htr4, htr5ab, htr6, htr7c, adora2aa, adora2ab, adora2b, drd6b, drd5a, 122823305 [CHRM3], 122844574 [ADRB2], 122830175 [DRD1], 122837534 [DRD1], si:dkey-247m21.3, 122829386 [HTR4], 122842783 [HTR7], 122842807 [DRD5]) activates gnas group (gnas, 122833970 [GNAS], 122824443 [GNAL], 122840936 [GNAL]).
* gnas group activates adcy2a group (adcy2a, adcy2b, adcy3a, adcy7, adcy8, adcy9a, 122838016 [ADCY1], 122841230 [ADCY1], 122825037 [ADCY3], si:dkey-206f10.1, si:ch211-132f19.7, 122821683 [ADCY9]).
* adcy2a group is linked to prkacaa group (prkacaa, prkacba, prkacbb, 122829699 [PKA]) via 3',5'-Cyclic AMP.
* atp2b1a group (atp2b1a, atp2b3b, atp2b2, 122833530 [ATP2B], 122836068 [ATP2B]) is linked to Calcium cation (relation type not given).
* stim1a group (stim1a, stim2b, stim2a, 122845438 [STIM1]) activates orai1b/orai2/122827813 [ORAI1].
* orai1b/orai2/122827813 [ORAI1] is linked to Calcium cation (relation type not given).
* 122833301 [SLN] inhibits atp2a1 group (atp2a1, atp2a1l, atp2a2a, atp2a3, atp2a2b, si:dkey-28b4.8).
* atp2a1 group is linked to Calcium cation (relation type not given).
* The complex of vdac1 group (vdac1, vdac2, vdac3, 122822701 [VDAC2], zgc:56235) + ppifb/ppifa + slc25a4/122837180 [SLC25A4S]/si:dkey-251i10.1 is linked to Calcium cation (relation type not given).
* tnnc1a group (tnnc1a, tnnc2.1, tnnc2.2, 122832148 [TNNC1], 122836753 [TNNC2], 122836769 [TNNC2]) is linked to Calcium cation (relation type not given).
* cacna1c group (cacna1c, cacna1da, cacna1db, cacna1fa, cacna1fb, 122836924 [CACNA1S]) is linked to Calcium cation (relation type not given).
* cacna1c group activates ryr1b group (ryr1b, ryr2a, ryr2b, ryr3, 122844448 [RYR1], 122845862 [RYR3]).
* ryr1b group is linked to Calcium cation (relation type not given).
* cacna1aa group (cacna1aa, cacna1ab, cacna1ba, cacna1bb) is linked to Calcium cation (relation type not given).
* cacna1g/122822297 [CACNA1H] is linked to Calcium cation (relation type not given).
* grin1a group (grin1a, grin1b, grin2aa, grin2ba, grin2bb, grin2ca, grin2db, grin2da, grin3a, p2rx2, p2rx3b, p2rx3a, p2rx4b, p2rx5, p2rx7, 122822841 [GRIN2C], 122825069 [GRIN3B]) is linked to Calcium cation (relation type not given).
* 122823583 [HRC] binds 122825196 [TRDN].
* 122823583 [HRC] binds atp2a1 group.
* phkg2 group (phkg2, phka1a, phka2, phkb, 122833177 [PHKG]) binds calml4a group (calml4a, calm3a, 122825331 [CALM], 122846339 [CALM]).
* calml4a group activates mylk5 group (mylk5, mylk4b, mylka, 122822833 [MYLK], 122841247 [MYLK]), pde1a/pde1cb/122834544 [PDE1] and adcy3a group (adcy3a, adcy8, 122838016 [ADCY1], 122841230 [ADCY1], 122825037 [ADCY3], si:dkey-206f10.1, si:ch211-132f19.7).
* calml4a group is linked to Calcium cation (relation type not given).
* calml4a group binds nos1.
* ppp3cca group (ppp3cca, ppp3cb, ppp3ca, ppp3ccb, 122820286 [PPP3C], 122842443 [PPP3R]) binds calml4a group.
* ppp3cca group activates nfatc1 group (nfatc1, nfatc2a, nfatc3a, nfatc4, 122831773 [NFATC1], 122833416 [NFATC2], 122835198 [NFATC3]) and tfeb by dephosphorylation.
* camk1da group (camk1da, camk1a, camk1b, camk1gb, camk1db, camk2b2, camk2d1, camk2b1, camk2d2, camk2g2, camk2a, 122833688 [CAMK1], 122823381 [CAMK2], si:ch73-60h1.1) binds calml4a group.
* egf group (egf, tgfa, pdgfab, pdgfba, pdgfd, pdgfc, fgf2, fgf6b, fgf17, fgf10b, fgf5, fgf8b, fgf18a, fgf24, fgf20b, fgf16, fgf22, fgf9, fgf7, fgf8a, fgf3, fgf4, fgf10a, fgf19, fgf21, fgf23, vegfab, vegfba, vegfd, vegfc, ngfb, hgfa, hgfb, mst1, gdnfa, 122830142 [PDGFA], 122844537 [FGF1], 122829771 [FGF], 122835104 [FGF], 122844101 [FGF], 122835106 [FGF23], 122826935 [VEGFC_D], 122832086 [NGFB], 122828144 [GDNF]) activates egfra group (egfra, erbb2, erbb3b, pdgfra, pdgfrb, fgfr1b, fgfr1a, fgfr2, fgfr3, fgfr4, flt1, kdrl, flt4, kdr, ntrk1, ntrk2a, ntrk2b, ntrk3b, met, mst1rb, ret, 122824379 [EGFR], 122834715 [ERBB3], 122826847 [ERBB4], 122839361 [ERBB4], 122844817 [PDGFRB], si:ch211-167j9.5, 122835215 [NTRK3], 122833582 [MST1R]).
* egfra group activates plcg1/plcg2/122838256 [PLCG1].
* plcg1/plcg2/122838256 [PLCG1] is linked to itpr1b group via D-myo-Inositol 1,4,5-trisphosphate.
* plcg1/plcg2/122838256 [PLCG1] is linked to prkcab group via Diacylglycerol.
* f2r group (f2r, bdkrb1, bdkrb2, chrm2a, chrm3a, adra1aa, adra1ab, adra1d, hrh1, htr2cl1, htr2b, htr2aa, grpr, cckar, cckbra, cckbrb, ednraa, ednrbb, ednrba, tacr1a, tacr2, tacr3a, tacr3l, avpr1aa, oxtra, lhcgr, ptger1a, ptger3, ptgfr, tbxa2r, ptafr, trhra, trhr2, trhrb, ltb4r2b, cysltr1, grm1a, grm1b, grm5b, grm5a, 122847287 [F2R], 122846455 [BDKRB2], 122846457 [BDKRB2], 122835799 [CHRM2], 122823305 [CHRM3], 122837394 [ADRA1B], 122845420 [ADRA1B], 122824568 [AGTR1], 122839396 [GRPR], 122839569 [CXCR4], 122840732 [CXCR4], 122820998 [EDNRA], 122837272 [EDNRB], 122819249 [TACR1], 122826425 [AVPR1A], 122833577 [OXTR], 122842163 [LHCGR], 122822061 [PTGER1], 122838616 [TRHR], 122820874 [CYSLTR1]) activates gna11b group (gna11b, gna14a, 122828197 [GNAQ], 122846825 [GNAQ], 122838816 [GNA11], 122838817 [GNA15]).
* gna11b group activates plcb3 group (plcb3, plcb1l, plcb2, 122825001 [PLCB], 122842723 [PLCB]).
* plcb3 group is linked to itpr1b group via D-myo-Inositol 1,4,5-trisphosphate.
* plcb3 group is linked to prkcab group via Diacylglycerol.
* 122822394 [IGH] activates plcg1/plcg2/122838256 [PLCG1].
* plce1 is linked to itpr1b group via D-myo-Inositol 1,4,5-trisphosphate.
* plce1 is linked to prkcab group via Diacylglycerol.
* plce1 is linked to 3',5'-Cyclic AMP (relation type not given).
* 122836213 [PLCZ] is linked to itpr1b group via D-myo-Inositol 1,4,5-trisphosphate.
* 122836213 [PLCZ] is linked to prkcab group via Diacylglycerol.
* casq1b/casq2/122827300 [CASQ2] binds the complex of 122825196 [TRDN] + asph/122824385 [ASPH] + ryr1b group.
* ptk2bb/122826862 [PTK2B] is linked to Calcium cation (relation type not given).
* 122823991 [CD38]/122823992 [CD38] is linked to ryr1b group via Cyclic ADP-ribose.
* 122823991 [CD38]/122823992 [CD38] is linked to ATP and NADH (relation type not given).
* 122823991 [CD38]/122823992 [CD38] is linked to tpcn1/tpcn2 via Nicotinic acid adenine dinucleotide phosphate.
* tpcn1/tpcn2 is linked to Calcium cation (relation type not given).
* sphk2/122822302 [SPHK]/122830248 [SPHK] is linked to Sphingosine 1-phosphate (relation type not given).
* 1-Phosphatidyl-1D-myo-inositol 3,5-bisphosphate is linked to tpcn1/tpcn2 and mcoln2 group (mcoln2, mcoln3b, mcoln3a, 122822065 [MCOLN1]) (relation type not given).
* mcoln2 group is linked to Calcium cation (relation type not given).
* itpkb group (itpkb, itpkcb, itpka, si:ch73-22a13.3) is linked to Calcium cation (relation type not given).

Genes:
* 122824385: calponin homology domain-containing protein DDB_G0272472-like isoform X1 [K00476; EC 1.14.11.16]
* asph (122840764): aspartyl/asparaginyl beta-hydroxylase isoform X1 [K00476; EC 1.14.11.16]
* phkg2 (122822788): phosphorylase b kinase gamma catalytic chain, liver/testis isoform [K00871; EC 2.7.11.19]
* 122833177: phosphorylase b kinase gamma catalytic chain, skeletal muscle/heart isoform-like [K00871; EC 2.7.11.19]
* mylk5 (122822561): myosin light chain kinase, smooth muscle isoform X1 [K00907; EC 2.7.11.18]
* 122822833: myosin light chain kinase, smooth muscle-like [K00907; EC 2.7.11.18]
* mylk4b (122837983): myosin light chain kinase 3 isoform X1 [K00907; EC 2.7.11.18]
* mylka (122839732): myosin light chain kinase, smooth muscle isoform X1 [K00907; EC 2.7.11.18]
* 122841247: myosin light chain kinase 3-like isoform X1 [K00907; EC 2.7.11.18]
* itpkb (122824918): inositol-trisphosphate 3-kinase B isoform X1 [K00911; EC 2.7.1.127]
* itpkcb (122832972): inositol-trisphosphate 3-kinase Cb isoform X1 [K00911; EC 2.7.1.127]
* si:ch73-22a13.3 (122836971): inositol-trisphosphate 3-kinase B isoform X1 [K00911; EC 2.7.1.127]
* itpka (122846722): inositol-trisphosphate 3-kinase A [K00911; EC 2.7.1.127]
* plcg1 (122828386): 1-phosphatidylinositol 4,5-bisphosphate phosphodiesterase gamma-1 [K01116; EC 3.1.4.11]
* 122838256: 1-phosphatidylinositol 4,5-bisphosphate phosphodiesterase gamma-1-like [K01116; EC 3.1.4.11]
* 122823991: ADP-ribosyl cyclase/cyclic ADP-ribose hydrolase 1-like [K01242; EC 3.2.2.6, 2.4.99.20]
* 122823992: ADP-ribosyl cyclase/cyclic ADP-ribose hydrolase 1-like isoform X1 [K01242; EC 3.2.2.6, 2.4.99.20]
* calml4a (122821084): calmodulin-like protein 4a [K02183]
* 122825331: calmodulin-1 [K02183]
* calm3a (122833252): calmodulin 3a (phosphorylase kinase, delta) [K02183]
* 122846339: calmodulin-1 [K02183]
* 122832086: nerve growth factor, beta [K02582]
* ngfb (122833493): nerve growth factor, beta [K02582]
* prkcab (122822576): protein kinase C alpha type isoform X1 [K02677; EC 2.7.11.13]
* prkcaa (122829343): protein kinase C, alpha, a isoform X1 [K02677; EC 2.7.11.13]
* ntrk1 (122830607): high affinity nerve growth factor receptor isoform X1 [K03176; EC 2.7.10.1]
* f2r (122827833): proteinase-activated receptor 1 [K03914]
* 122847287: proteinase-activated receptor 1-like [K03914]
* 122846455: B2 bradykinin receptor-like [K03916]
* 122846457: B2 bradykinin receptor-like [K03916]
* bdkrb1 (122846458): B1 bradykinin receptor [K03916]
* bdkrb2 (122846459): B2 bradykinin receptor [K03916]
* chrm2a (122826634): muscarinic acetylcholine receptor M2a isoform X1 [K04130]
* 122835799: muscarinic acetylcholine receptor M2-like [K04130]
* 122823305: muscarinic acetylcholine receptor M1-like [K04131]
* chrm3a (122842119): muscarinic acetylcholine receptor M3 [K04131]
* chrm5b (122824886): muscarinic acetylcholine receptor M5b [K04133]
* chrm5a (122846569): muscarinic acetylcholine receptor M5a [K04133]
* adra1aa (122827874): adrenoceptor alpha 1Aa [K04135]
* adra1ab (122847095): alpha-1A adrenergic receptor [K04135]
* 122837394: alpha-1A adrenergic receptor-like [K04136]
* 122845420: alpha-1A adrenergic receptor-like isoform X1 [K04136]
* adra1d (122829385): alpha-1D adrenergic receptor [K04137]
* adrb1 (122823102): beta-1 adrenergic receptor [K04141]
* adrb2a (122837554): adrenoceptor beta 2, surface a [K04142]
* 122844574: beta-2 adrenergic receptor-like [K04142]
* adrb3a (122828415): adrenoceptor beta 3a [K04143]
* 122830175: D(1) dopamine receptor-like [K04144]
* 122837534: D(1) dopamine receptor-like isoform X1 [K04144]
* drd1b (122845146): dopamine receptor D1b [K04144]
* hrh1 (122833925): histamine H1 receptor [K04149]
* hrh2a (122836638): histamine receptor H2a [K04150]
* hrh2b (122844315): histamine receptor H2b [K04150]
* htr2cl1 (122819930): 5-hydroxytryptamine (serotonin) receptor 2C, G protein-coupled-like 1 isoform X1 [K04157]
* htr2b (122838723): 5-hydroxytryptamine receptor 2B [K04157]
* htr2aa (122840191): 5-hydroxytryptamine receptor 2A [K04157]
* si:dkey-247m21.3 (122819549): 5-hydroxytryptamine receptor 4 isoform X1 [K04160]
* 122829386: 5-hydroxytryptamine receptor 4 [K04160]
* htr4 (122837123): 5-hydroxytryptamine receptor 4 isoform X1 [K04160]
* htr5ab (122824122): 5-hydroxytryptamine (serotonin) receptor 5A, genome duplicate b isoform X1 [K04161]
* htr6 (122832844): 5-hydroxytryptamine receptor 6 [K04162]
* htr7c (122827307): 5-hydroxytryptamine receptor 7 [K04163]
* 122842783: 5-hydroxytryptamine receptor 7-like [K04163]
* 122824568: type-1 angiotensin II receptor-like [K04166]
* grpr (122821435): gastrin-releasing peptide receptor [K04169]
* 122839396: gastrin-releasing peptide receptor-like [K04169]
* 122839569: C-X-C chemokine receptor type 4-like [K04189]
* 122840732: C-X-C chemokine receptor type 4-like [K04189]
* cckar (122820110): cholecystokinin receptor type A [K04194]
* cckbra (122827235): cholecystokinin receptor-like [K04194]
* cckbrb (122839417): cholecystokinin receptor isoform X1 [K04194]
* 122820998: endothelin receptor type B-like isoform X1 [K04197]
* ednraa (122829817): endothelin receptor type Aa [K04197]
* 122837272: endothelin receptor type B-like [K04198]
* ednrbb (122839768): endothelin receptor type B [K04198]
* ednrba (122840663): endothelin receptor Ba [K04198]
* 122819249: substance-P receptor-like isoform X1 [K04222]
* tacr1a (122828265): tachykinin receptor 1a [K04222]
* tacr2 (122842532): substance-K receptor isoform X1 [K04223]
* tacr3a (122829147): tachykinin receptor 3a [K04224]
* tacr3l (122829903): tachykinin receptor 3-like [K04224]
* 122826425: arg8-vasotocin receptor-like [K04226]
* avpr1aa (122835159): arginine vasopressin receptor 1Aa [K04226]
* 122833577: isotocin receptor-like [K04229]
* oxtra (122833796): oxytocin receptor [K04229]
* 122842163: lutropin-choriogonadotropic hormone receptor-like [K04248]
* lhcgr (122842896): LOW QUALITY PROTEIN: lutropin-choriogonadotropic hormone receptor [K04248]
* 122822061: prostaglandin E2 receptor EP1 subtype-like [K04258]
* ptger1a (122829229): prostaglandin E receptor 1a (subtype EP1) [K04258]
* ptger3 (122838705): prostaglandin E2 receptor EP3 subtype isoform X1 [K04260]
* ptgfr (122838235): prostaglandin F2-alpha receptor [K04262]
* tbxa2r (122838595): thromboxane A2 receptor [K04264]
* adora2aa (122828709): adenosine A2a receptor a [K04266]
* adora2ab (122847276): adenosine A2a receptor b [K04266]
* adora2b (122845200): adenosine receptor A2b [K04267]
* ptafr (122846475): platelet-activating factor receptor [K04279]
* trhra (122831763): thyrotropin-releasing hormone receptor [K04282]
* trhr2 (122836123): thyrotropin releasing hormone receptor 2 [K04282]
* 122838616: thyrotropin-releasing hormone receptor-like [K04282]
* trhrb (122843629): thyrotropin-releasing hormone receptor b [K04282]
* ltb4r2b (122840919): leukotriene B4 receptor 2b [K04297]
* 122820874: cysteinyl leukotriene receptor 2-like [K04322]
* cysltr1 (122837273): cysteinyl leukotriene receptor 1 [K04322]
* cacna1aa (122822399): voltage-dependent calcium channel P/Q type alpha-1A [K04344]
* cacna1ab (122829890): voltage-dependent calcium channel P/Q type alpha-1A [K04344]
* prkacaa (122821901): protein kinase, cAMP-dependent, catalytic, alpha, genome duplicate a isoform X1 [K04345; EC 2.7.11.11]
* 122829699: cAMP-dependent protein kinase catalytic subunit alpha [K04345; EC 2.7.11.11]
* prkacba (122838694): protein kinase, cAMP-dependent, catalytic, beta a isoform X1 [K04345; EC 2.7.11.11]
* prkacbb (122841257): protein kinase, cAMP-dependent, catalytic, beta b isoform X1 [K04345; EC 2.7.11.11]
* 122820286: serine/threonine-protein phosphatase 2B catalytic subunit alpha isoform isoform X1 [K04348; EC 3.1.3.16]
* ppp3cca (122827762): protein phosphatase 3, catalytic subunit, gamma isozyme, a isoform X1 [K04348; EC 3.1.3.16]
* ppp3cb (122837238): serine/threonine-protein phosphatase 2B catalytic subunit beta isoform isoform X1 [K04348; EC 3.1.3.16]
* ppp3ca (122844443): serine/threonine-protein phosphatase 2B catalytic subunit alpha isoform isoform X1 [K04348; EC 3.1.3.16]
* ppp3ccb (122847231): protein phosphatase 3, catalytic subunit, gamma isozyme, b isoform X1 [K04348; EC 3.1.3.16]
* egf (122837113): pro-epidermal growth factor isoform X1 [K04357]
* fgf6b (122826209): fibroblast growth factor [K04358]
* fgf17 (122827709): fibroblast growth factor [K04358]
* fgf10b (122827911): fibroblast growth factor [K04358]
* fgf5 (122828712): fibroblast growth factor [K04358]
* fgf8b (122829572): fibroblast growth factor [K04358]
* 122829771: fibroblast growth factor [K04358]
* 122835104: fibroblast growth factor [K04358]
* fgf18a (122836599): fibroblast growth factor [K04358]
* fgf24 (122836708): fibroblast growth factor [K04358]
* fgf20b (122837264): fibroblast growth factor [K04358]
* fgf16 (122837383): fibroblast growth factor [K04358]
* fgf22 (122839003): fibroblast growth factor [K04358]
* fgf9 (122839911): fibroblast growth factor [K04358]
* fgf7 (122841512): fibroblast growth factor [K04358]
* fgf8a (122842565): fibroblast growth factor [K04358]
* 122844101: fibroblast growth factor [K04358]
* fgf3 (122844858): fibroblast growth factor [K04358]
* fgf4 (122845584): fibroblast growth factor [K04358]
* fgf10a (122846915): fibroblast growth factor [K04358]
* pdgfab (122822550): platelet-derived growth factor alpha polypeptide b isoform X1 [K04359]
* 122830142: platelet-derived growth factor subunit A [K04359]
* ntrk2a (122827783): neurotrophic tyrosine kinase, receptor, type 2a isoform X1 [K04360; EC 2.7.10.1]
* ntrk2b (122846831): neurotrophic tyrosine kinase, receptor, type 2b isoform X1 [K04360; EC 2.7.10.1]
* 122824379: melanoma receptor tyrosine-protein kinase isoform X1 [K04361; EC 2.7.10.1]
* egfra (122841048): epidermal growth factor receptor [K04361; EC 2.7.10.1]
* fgfr1b (122819204): fibroblast growth factor receptor 1b [K04362; EC 2.7.10.1]
* fgfr1a (122828077): fibroblast growth factor receptor 1-A isoform X1 [K04362; EC 2.7.10.1]
* pdgfra (122838005): platelet-derived growth factor receptor alpha [K04363; EC 2.7.10.1]
* 122831773: nuclear factor of activated T-cells, cytoplasmic 1-like isoform X1 [K04446]
* nfatc1 (122843587): nuclear factor of activated T-cells, cytoplasmic 1 [K04446]
* camk2b2 (122819288): calcium/calmodulin-dependent protein kinase type II subunit beta isoform X1 [K04515; EC 2.7.11.17]
* camk2d1 (122819998): calcium/calmodulin-dependent protein kinase type II delta 1 chain isoform X1 [K04515; EC 2.7.11.17]
* 122823381: calcium/calmodulin-dependent protein kinase type II subunit gamma isoform X1 [K04515; EC 2.7.11.17]
* camk2b1 (122828221): calcium/calmodulin-dependent protein kinase (CaM kinase) II beta 1 isoform X1 [K04515; EC 2.7.11.17]
* camk2d2 (122828909): calcium/calmodulin-dependent protein kinase type II delta 2 chain isoform X1 [K04515; EC 2.7.11.17]
* camk2g2 (122842113): calcium/calmodulin-dependent protein kinase type II subunit gamma isoform X1 [K04515; EC 2.7.11.17]
* camk2a (122844803): calcium/calmodulin-dependent protein kinase type II subunit alpha [K04515; EC 2.7.11.17]
* grm1a (122825690): metabotropic glutamate receptor 1 isoform X1 [K04603]
* grm1b (122846438): metabotropic glutamate receptor 1b isoform X1 [K04603]
* grm5b (122832630): metabotropic glutamate receptor 5b [K04604]
* grm5a (122844986): glutamate receptor, metabotropic 5a [K04604]
* 122833970: guanine nucleotide-binding protein G(s) subunit alpha-like isoform X1 [K04632]
* gnas (122840015): guanine nucleotide-binding protein G(s) subunit alpha [K04632]
* 122824443: guanine nucleotide-binding protein G(olf) subunit alpha-like isoform X1 [K04633]
* 122840936: guanine nucleotide-binding protein G(olf) subunit alpha isoform X1 [K04633]
* 122828197: guanine nucleotide-binding protein G(q) subunit alpha isoform X1 [K04634]
* 122846825: guanine nucleotide-binding protein G(q) subunit alpha-like [K04634]
* 122838816: guanine nucleotide-binding protein subunit alpha-11 [K04635]
* gna11b (122846253): guanine nucleotide-binding protein subunit alpha-11b isoform X1 [K04635]
* gna14a (122827943): guanine nucleotide-binding protein subunit alpha-14 [K04636]
* 122838817: guanine nucleotide-binding protein subunit alpha-11-like [K04637]
* 122822302: sphingosine kinase 1 [K04718; EC 2.7.1.91]
* 122830248: sphingosine kinase 1-like [K04718; EC 2.7.1.91]
* sphk2 (122830556): sphingosine kinase 2 [K04718; EC 2.7.1.91]
* cacna1ba (122828040): voltage-dependent calcium channel N type alpha-1B [K04849]
* cacna1bb (122846926): voltage-dependent calcium channel N type alpha-1B [K04849]
* cacna1c (122826690): voltage-dependent calcium channel L type alpha-1C [K04850]
* cacna1da (122833388): voltage-dependent calcium channel L type alpha-1D [K04851]
* cacna1db (122840116): voltage-dependent calcium channel L type alpha-1D [K04851]
* cacna1fa (122819169): voltage-dependent calcium channel L type alpha-1F [K04853]
* cacna1fb (122841771): voltage-dependent calcium channel L type alpha-1F [K04853]
* cacna1g (122822961): voltage-dependent calcium channel T type alpha-1G [K04854]
* 122822297: voltage-dependent calcium channel T type alpha-1H [K04855]
* 122836924: voltage-dependent calcium channel L type alpha-1S [K04857]
* itpr1b (122833721): inositol 1,4,5-trisphosphate receptor type 1 isoform X1 [K04958]
* 122833870: inositol 1,4,5-trisphosphate receptor type 1-like isoform X1 [K04958]
* itpr2 (122835154): inositol 1,4,5-trisphosphate receptor type 2 [K04959]
* itpr3 (122838832): inositol 1,4,5-trisphosphate receptor type 3 [K04960]
* ryr1b (122833037): ryanodine receptor 1b [K04961]
* 122844448: ryanodine receptor 1-like isoform X1 [K04961]
* ryr2a (122822921): ryanodine receptor 2 isoform X1 [K04962]
* ryr2b (122842118): ryanodine receptor 2 isoform X1 [K04962]
* ryr3 (122824885): ryanodine receptor 3 isoform X1 [K04963]
* 122845862: ryanodine receptor 3-like [K04963]
* 122822065: mucolipin-1-like isoform X1 [K04992]
* mcoln2 (122838680): mucolipin 2 [K04993]
* mcoln3b (122838259): mucolipin 3 [K04994]
* mcoln3a (122841053): mucolipin 3 [K04994]
* erbb2 (122823551): receptor tyrosine-protein kinase erbB-2 [K05083; EC 2.7.10.1]
* erbb3b (122828517): receptor tyrosine-protein kinase erbB-3b isoform X1 [K05084; EC 2.7.10.1]
* 122834715: receptor tyrosine-protein kinase erbB-3-like [K05084; EC 2.7.10.1]
* 122826847: receptor tyrosine-protein kinase erbB-4-like isoform X1 [K05085; EC 2.7.10.1]
* 122839361: receptor tyrosine-protein kinase erbB-4-like isoform X1 [K05085; EC 2.7.10.1]
* pdgfrb (122837604): platelet-derived growth factor receptor beta isoform X1 [K05089; EC 2.7.10.1]
* 122844817: platelet-derived growth factor receptor beta-like [K05089; EC 2.7.10.1]
* si:ch211-167j9.5 (122833118): tyrosine kinase receptor Cad96Ca [K05093; EC 2.7.10.1]
* fgfr2 (122842287): fibroblast growth factor receptor 2 isoform X1 [K05093; EC 2.7.10.1]
* fgfr3 (122846087): fibroblast growth factor receptor 3 isoform X1 [K05094; EC 2.7.10.1]
* fgfr4 (122844756): fibroblast growth factor receptor 4 isoform X1 [K05095; EC 2.7.10.1]
* flt1 (122824253): vascular endothelial growth factor receptor 1 [K05096; EC 2.7.10.1]
* kdrl (122837171): vascular endothelial growth factor receptor kdr-like isoform X1 [K05096; EC 2.7.10.1]
* flt4 (122836737): vascular endothelial growth factor receptor 3 isoform X1 [K05097; EC 2.7.10.1]
* kdr (122838442): vascular endothelial growth factor receptor 2 isoform X1 [K05098; EC 2.7.10.1]
* met (122836079): hepatocyte growth factor receptor [K05099; EC 2.7.10.1]
* 122833582: macrophage-stimulating protein receptor-like [K05100; EC 2.7.10.1]
* mst1rb (122833736): LOW QUALITY PROTEIN: macrophage-stimulating protein receptor [K05100; EC 2.7.10.1]
* ntrk3b (122825271): NT-3 growth factor receptor isoform X1 [K05101; EC 2.7.10.1]
* 122835215: NT-3 growth factor receptor-like isoform X1 [K05101; EC 2.7.10.1]
* ret (122842268): proto-oncogene tyrosine-protein kinase receptor Ret isoform X1 [K05126; EC 2.7.10.1]
* grin1a (122819186): glutamate receptor ionotropic, NMDA 1 [K05208]
* grin1b (122828598): glutamate receptor ionotropic, NMDA 1 [K05208]
* grin2aa (122822296): glutamate receptor ionotropic, NMDA 2A [K05209]
* grin2ba (122822140): glutamate receptor ionotropic, NMDA 2B [K05210]
* grin2bb (122829069): glutamate receptor ionotropic, NMDA 2B [K05210]
* grin2ca (122822519): glutamate receptor ionotropic, NMDA 2C [K05211]
* 122822841: glutamate receptor ionotropic, NMDA 2C [K05211]
* grin2db (122830522): glutamate receptor ionotropic, NMDA 2D [K05212]
* grin2da (122843360): glutamate receptor ionotropic, NMDA 2D [K05212]
* grin3a (122819562): glutamate receptor ionotropic, NMDA 3A [K05213]
* 122825069: glutamate receptor ionotropic, NMDA 3B-like isoform X1 [K05214]
* p2rx2 (122828024): P2X purinoceptor 2 [K05216]
* p2rx3b (122829524): P2X purinoceptor 3 [K05217]
* p2rx3a (122837442): P2X purinoceptor 3 [K05217]
* p2rx4b (122828394): P2X purinoceptor 4 [K05218]
* p2rx5 (122845199): P2X purinoceptor 5 [K05219]
* p2rx7 (122828505): P2X purinoceptor 7 [K05220]
* vegfab (122825138): vascular endothelial growth factor A [K05448]
* vegfba (122836987): vascular endothelial growth factor A [K05448]
* vegfd (122821442): vascular endothelial growth factor C/D [K05449]
* 122826935: vascular endothelial growth factor C/D [K05449]
* vegfc (122829442): vascular endothelial growth factor C/D [K05449]
* pdgfd (122832700): platelet-derived growth factor D isoform X1 [K05450]
* pdgfc (122837108): platelet-derived growth factor C [K05450]
* gdnfa (122819354): glial cell derived neurotrophic factor [K05452]
* 122828144: glial cell derived neurotrophic factor [K05452]
* hgfa (122826592): hepatocyte growth factor [K05460]
* hgfb (122835771): hepatocyte growth factor [K05460]
* drd6b (122823023): D(5)-like dopamine receptor [K05840]
* drd5a (122834392): D(1B) dopamine receptor [K05840]
* 122842807: D(1)-like dopamine receptor [K05840]
* slc8a4b (122820783): solute carrier family 8 member 4b isoform X1 [K05849]
* 122828924: sodium/calcium exchanger 1-like isoform X1 [K05849]
* slc8a2b (122832854): sodium/calcium exchanger 2b isoform X1 [K05849]
* slc8a1b (122842431): sodium/calcium exchanger 1b isoform X1 [K05849]
* slc8a4a (122844329): solute carrier family 8 member 4a [K05849]
* slc8a2a (122844703): sodium/calcium exchanger 2a isoform X1 [K05849]
* slc8a3 (122845824): sodium/calcium exchanger 3 isoform X1 [K05849]
* atp2b1a (122826731): plasma membrane calcium-transporting ATPase 1a isoform X1 [K05850; EC 7.2.2.10]
* atp2b3b (122831605): plasma membrane calcium-transporting ATPase 3b isoform X1 [K05850; EC 7.2.2.10]
* atp2b2 (122833409): plasma membrane calcium-transporting ATPase 2 isoform X1 [K05850; EC 7.2.2.10]
* 122833530: plasma membrane calcium-transporting ATPase 2-like isoform X1 [K05850; EC 7.2.2.10]
* 122836068: plasma membrane calcium-transporting ATPase 1-like [K05850; EC 7.2.2.10]
* atp2a1 (122822330): sarcoplasmic/endoplasmic reticulum calcium ATPase 1 isoform X1 [K05853; EC 7.2.2.10]
* atp2a1l (122823535): ATPase sarcoplasmic/endoplasmic reticulum Ca2+ transporting 1, like isoform X1 [K05853; EC 7.2.2.10]
* atp2a2a (122828823): sarcoplasmic/endoplasmic reticulum calcium ATPase 2 isoform X1 [K05853; EC 7.2.2.10]
* si:dkey-28b4.8 (122829523): sarcoplasmic/endoplasmic reticulum calcium ATPase 2 [K05853; EC 7.2.2.10]
* atp2a3 (122845250): sarcoplasmic/endoplasmic reticulum calcium ATPase 1 isoform X1 [K05853; EC 7.2.2.10]
* atp2a2b (122847089): sarcoplasmic/endoplasmic reticulum calcium ATPase 2b isoform X1 [K05853; EC 7.2.2.10]
* plcd3a (122821728): 1-phosphatidylinositol 4,5-bisphosphate phosphodiesterase delta-3-A isoform X1 [K05857; EC 3.1.4.11]
* plcd3b (122823303): 1-phosphatidylinositol 4,5-bisphosphate phosphodiesterase delta-3-A [K05857; EC 3.1.4.11]
* plcd1a (122824587): 1-phosphatidylinositol 4,5-bisphosphate phosphodiesterase delta-1a isoform X1 [K05857; EC 3.1.4.11]
* plcd4a (122826918): LOW QUALITY PROTEIN: 1-phosphatidylinositol 4,5-bisphosphate phosphodiesterase delta-4 [K05857; EC 3.1.4.11]
* plcd4b (122839535): 1-phosphatidylinositol 4,5-bisphosphate phosphodiesterase delta-4 isoform X1 [K05857; EC 3.1.4.11]
* 122841488: 1-phosphatidylinositol 4,5-bisphosphate phosphodiesterase delta-1-like isoform X1 [K05857; EC 3.1.4.11]
* plcb3 (122820302): 1-phosphatidylinositol 4,5-bisphosphate phosphodiesterase beta-3 [K05858; EC 3.1.4.11]
* 122825001: 1-phosphatidylinositol 4,5-bisphosphate phosphodiesterase beta-4-like isoform X1 [K05858; EC 3.1.4.11]
* plcb1l (122825010): 1-phosphatidylinositol 4,5-bisphosphate phosphodiesterase beta-1 [K05858; EC 3.1.4.11]
* 122842723: 1-phosphatidylinositol 4,5-bisphosphate phosphodiesterase beta-1-like [K05858; EC 3.1.4.11]
* plcb2 (122846559): 1-phosphatidylinositol 4,5-bisphosphate phosphodiesterase beta-2 [K05858; EC 3.1.4.11]
* plcg2 (122835085): 1-phosphatidylinositol 4,5-bisphosphate phosphodiesterase gamma-2 [K05859; EC 3.1.4.11]
* plce1 (122823051): 1-phosphatidylinositol 4,5-bisphosphate phosphodiesterase epsilon-1 isoform X1 [K05860; EC 3.1.4.11]
* 122836213: 1-phosphatidylinositol 4,5-bisphosphate phosphodiesterase zeta-1-like isoform X1 [K05861; EC 3.1.4.11]
* vdac1 (122844688): voltage-dependent anion channel protein 1 [K05862]
* slc25a4 (122829430): solute carrier family 25 (mitochondrial adenine nucleotide translocator), member 4/5/6/31 [K05863]
* 122837180: solute carrier family 25 (mitochondrial adenine nucleotide translocator), member 4/5/6/31 [K05863]
* si:dkey-251i10.1 (122845069): solute carrier family 25 (mitochondrial adenine nucleotide translocator), member 4/5/6/31 [K05863]
* 122832148: troponin C, slow skeletal and cardiac muscles [K05865]
* tnnc1a (122832990): troponin C, slow skeletal and cardiac muscles [K05865]
* si:ch73-60h1.1 (122838543): calcium/calmodulin-dependent protein kinase type IV [K05869; EC 2.7.11.17]
* ptk2bb (122825179): protein tyrosine kinase 2 beta, b isoform X1 [K05871; EC 2.7.10.2]
* 122826862: protein-tyrosine kinase 2-beta-like [K05871; EC 2.7.10.2]
* 122842443: calcineurin subunit B type 1 [K06268]
* 122822394: immunoglobulin gamma-1 heavy chain-like [K06856]
* phka1a (122819946): phosphorylase kinase alpha/beta subunit [K07190]
* phka2 (122823030): phosphorylase kinase alpha/beta subunit [K07190]
* phkb (122823252): phosphorylase kinase alpha/beta subunit [K07190]
* 122838016: adenylate cyclase type 1-like [K08041; EC 4.6.1.1]
* 122841230: adenylate cyclase type 1-like isoform X1 [K08041; EC 4.6.1.1]
* adcy2a (122831188): adenylate cyclase type 2 isoform X1 [K08042; EC 4.6.1.1]
* adcy2b (122844085): adenylate cyclase type 2b isoform X1 [K08042; EC 4.6.1.1]
* 122825037: adenylate cyclase 3 [K08043; EC 4.6.1.1]
* adcy3a (122831106): adenylate cyclase type 3 isoform X1 [K08043; EC 4.6.1.1]
* adcy7 (122825208): adenylate cyclase type 7 isoform X1 [K08047; EC 4.6.1.1]
* si:dkey-206f10.1 (122825293): adenylate cyclase type 8 isoform X1 [K08048; EC 4.6.1.1]
* si:ch211-132f19.7 (122826983): adenylate cyclase type 8 [K08048; EC 4.6.1.1]
* adcy8 (122841663): adenylate cyclase type 8 isoform X1 [K08048; EC 4.6.1.1]
* 122821683: adenylate cyclase type 9-like isoform X1 [K08049; EC 4.6.1.1]
* adcy9a (122829319): adenylate cyclase type 9 [K08049; EC 4.6.1.1]
* tgfa (122833553): transforming growth factor, alpha [K08774]
* camk1da (122826447): calcium/calmodulin-dependent protein kinase type 1D [K08794; EC 2.7.11.17]
* camk1a (122833571): calcium/calmodulin-dependent protein kinase type 1 [K08794; EC 2.7.11.17]
* 122833688: calcium/calmodulin-dependent protein kinase type 1D-like [K08794; EC 2.7.11.17]
* camk1b (122834183): calcium/calmodulin-dependent protein kinase type 1 [K08794; EC 2.7.11.17]
* camk1gb (122834963): calcium/calmodulin-dependent protein kinase IGb [K08794; EC 2.7.11.17]
* camk1db (122835597): calcium\/calmodulin-dependent protein kinase 1Db isoform X1 [K08794; EC 2.7.11.17]
* ppifb (122822688): peptidyl-prolyl cis-trans isomerase F, mitochondrial [K09565; EC 5.2.1.8]
* ppifa (122843006): peptidylprolyl isomerase Fa [K09565; EC 5.2.1.8]
* 122836753: troponin C, skeletal muscle [K12042]
* 122836769: troponin C, skeletal muscle [K12042]
* tnnc2.1 (122840389): troponin C, skeletal muscle [K12042]
* tnnc2.2 (122840407): troponin C, skeletal muscle [K12042]
* nos1 (122827934): nitric oxide synthase, brain [K13240; EC 1.14.13.39]
* 122834544: calcium/calmodulin-dependent 3',5'-cyclic nucleotide phosphodiesterase 1B-like isoform X1 [K13755; EC 3.1.4.17]
* pde1a (122839586): calcium/calmodulin-dependent 3',5'-cyclic nucleotide phosphodiesterase 1A isoform X1 [K13755; EC 3.1.4.17]
* pde1cb (122841082): calcium/calmodulin-dependent 3',5'-cyclic nucleotide phosphodiesterase 1A isoform X1 [K13755; EC 3.1.4.17]
* tpcn2 (122844083): two pore calcium channel protein 2 [K14077]
* 122822701: voltage-dependent anion channel protein 2 [K15040]
* vdac2 (122842994): voltage-dependent anion channel protein 2 [K15040]
* zgc:56235 (122819703): voltage-dependent anion channel protein 3 [K15041]
* vdac3 (122826482): voltage-dependent anion channel protein 3 [K15041]
* tfeb (122834537): transcription factor EB isoform X1 [K15590]
* 122827813: calcium release-activated calcium channel protein 1-like [K16056]
* orai1b (122847191): calcium release-activated calcium channel protein 1 [K16056]
* orai2 (122844724): protein orai-2 [K16057]
* stim1a (122832524): stromal interaction molecule 1a isoform X1 [K16059]
* 122845438: stromal interaction molecule 1-like isoform X1 [K16059]
* tpcn1 (122828846): two pore calcium channel protein 1 [K16896]
* nfatc2a (122833174): nuclear factor of activated T-cells, cytoplasmic 2 isoform X1 [K17332]
* 122833416: nuclear factor of activated T-cells, cytoplasmic 2-like [K17332]
* nfatc3a (122825085): nuclear factor of activated T-cells, cytoplasmic 3 isoform X1 [K17333]
* 122835198: nuclear factor of activated T-cells, cytoplasmic 3-like [K17333]
* nfatc4 (122840921): nuclear factor of activated T-cells, cytoplasmic 4 isoform X1 [K17334]
* pdgfba (122830307): bromodomain-containing protein DDB_G0280777 isoform X1 [K17386]
* stim2b (122820685): stromal interaction molecule 2 [K18196]
* stim2a (122830066): stromal interaction molecule 2 [K18196]
* 122844537: LOW QUALITY PROTEIN: fibroblast growth factor 1-like [K18496]
* fgf2 (122836704): fibroblast growth factor 2 [K18497]
* prkcbb (122822281): protein kinase C beta type isoform X1 [K19662; EC 2.7.11.13]
* 122829859: protein kinase C beta type-like isoform X1 [K19662; EC 2.7.11.13]
* prkcg (122830524): protein kinase C gamma type isoform X1 [K19663; EC 2.7.11.13]
* mcu (122842914): calcium uniporter protein, mitochondrial [K20858]
* fgf23 (122826210): fibroblast growth factor 23 [K22428]
* 122835106: fibroblast growth factor 23 [K22428]
* fgf21 (122823611): fibroblast growth factor 21 [K22429]
* fgf19 (122845598): fibroblast growth factor 19 [K22603]
* 122833301: sarcolipin [K22642]
* mst1 (122833592): hepatocyte growth factor-like protein [K23441]
* 122827300: calsequestrin 2 [K23445]
* casq2 (122840063): calsequestrin 2 [K23445]
* 122825196: triadin [K23449]
* 122823583: sarcoplasmic reticulum histidine-rich calcium-binding protein [K23450]
* casq1b (122820759): calsequestrin 1 [K23468]
